# Protein modification > glycosylation > N-linked glycosylation > dolichol-phosphate-linked oligosaccharide precursor assembly

Organism: Aquilegia oxysepala
Source: MapMan bin assignment (PLAZA 5.0)

Protein modification > glycosylation > N-linked glycosylation > dolichol-phosphate-linked oligosaccharide precursor assembly > UDP-N-acetylglucosamine-phosphate transferase (ALG7) (2):
Aqoxy6G01654, Aqoxy2G02041

Protein modification > glycosylation > N-linked glycosylation > dolichol-phosphate-linked oligosaccharide precursor assembly > alpha-1,3-glucosyltransferase (ALG8) (1):
Aqoxy5G01488

Protein modification > glycosylation > N-linked glycosylation > dolichol-phosphate-linked oligosaccharide precursor assembly > alpha-1,2 glucosyltransferase (ALG10) (1):
Aqoxy6G01388

Protein modification > glycosylation > N-linked glycosylation > dolichol-phosphate-linked oligosaccharide precursor assembly > flippase (RFT1) (1):
Aqoxy3G03912

Protein modification > glycosylation > N-linked glycosylation > dolichol-phosphate-linked oligosaccharide precursor assembly > ALG13-ALG14 UDP-N-acetylglucosamine transferase heterodimer (4):
Aqoxy3G02543 Aqoxy4G02160 Aqoxy5G02271 Aqoxy7G01925

Protein modification > glycosylation > N-linked glycosylation > dolichol-phosphate-linked oligosaccharide precursor assembly > beta-1,4-mannosyl-transferase (ALG1) (3):
Aqoxy113s002, Aqoxy6G02573, Aqoxy6G03019

Protein modification > glycosylation > N-linked glycosylation > dolichol-phosphate-linked oligosaccharide precursor assembly > alpha-1,3/1,6-mannosyltransferase (ALG2) (1):
Aqoxy1G02012

Protein modification > glycosylation > N-linked glycosylation > dolichol-phosphate-linked oligosaccharide precursor assembly > alpha-1,2-mannosyltransferase (ALG11) (3):
Aqoxy4G02491 Aqoxy7G00585 Aqoxy4G02490

Protein modification > glycosylation > N-linked glycosylation > dolichol-phosphate-linked oligosaccharide precursor assembly > alpha-1,6 mannosyltransferase (ALG12) (1):
Aqoxy3G02673

Protein modification > glycosylation > N-linked glycosylation > dolichol-phosphate-linked oligosaccharide precursor assembly > alpha-1,3-mannosyltransferase (ALG3) (1):
Aqoxy2G02984

Protein modification > glycosylation > N-linked glycosylation > dolichol-phosphate-linked oligosaccharide precursor assembly > alpha-1,2-mannosyltransferase (ALG9) (1):
Aqoxy1G02067

Protein modification > glycosylation > N-linked glycosylation > dolichol-phosphate-linked oligosaccharide precursor assembly > alpha-1,3-glucosyltransferase (ALG6) (1):
Aqoxy5G01062

Identifier: 18.1.1.4
Parent bin: Protein modification > glycosylation > N-linked glycosylation
Child terms with annotated genes: Protein modification > glycosylation > N-linked glycosylation > dolichol-phosphate-linked oligosaccharide precursor assembly > UDP-N-acetylglucosamine-phosphate transferase (ALG7) (2); Protein modification > glycosylation > N-linked glycosylation > dolichol-phosphate-linked oligosaccharide precursor assembly > alpha-1,3-glucosyltransferase (ALG8) (1); Protein modification > glycosylation > N-linked glycosylation > dolichol-phosphate-linked oligosaccharide precursor assembly > alpha-1,2 glucosyltransferase (ALG10) (1); Protein modification > glycosylation > N-linked glycosylation > dolichol-phosphate-linked oligosaccharide precursor assembly > flippase (RFT1) (1); Protein modification > glycosylation > N-linked glycosylation > dolichol-phosphate-linked oligosaccharide precursor assembly > ALG13-ALG14 UDP-N-acetylglucosamine transferase heterodimer (4); Protein modification > glycosylation > N-linked glycosylation > dolichol-phosphate-linked oligosaccharide precursor assembly > beta-1,4-mannosyl-transferase (ALG1) (3); Protein modification > glycosylation > N-linked glycosylation > dolichol-phosphate-linked oligosaccharide precursor assembly > alpha-1,3/1,6-mannosyltransferase (ALG2) (1); Protein modification > glycosylation > N-linked glycosylation > dolichol-phosphate-linked oligosaccharide precursor assembly > alpha-1,2-mannosyltransferase (ALG11) (3); Protein modification > glycosylation > N-linked glycosylation > dolichol-phosphate-linked oligosaccharide precursor assembly > alpha-1,6 mannosyltransferase (ALG12) (1); Protein modification > glycosylation > N-linked glycosylation > dolichol-phosphate-linked oligosaccharide precursor assembly > alpha-1,3-mannosyltransferase (ALG3) (1); Protein modification > glycosylation > N-linked glycosylation > dolichol-phosphate-linked oligosaccharide precursor assembly > alpha-1,2-mannosyltransferase (ALG9) (1); Protein modification > glycosylation > N-linked glycosylation > dolichol-phosphate-linked oligosaccharide precursor assembly > alpha-1,3-glucosyltransferase (ALG6) (1)
